L-tryptophan degradation via kynurenine pathway in Clunio marinus

Class: Amino-acid degradation. Proteins placed by automatic annotation (unreviewed entries).

Sub-pathway: L-kynurenine from L-tryptophan
Step 1 of 2: tryptophan 2,3-dioxygenase (EC 1.13.11.11). Genes: putative Tryptophan 2 (CLUMA_CG011021, A0A1J1IDK9)
  L-tryptophan + O2 = N-formyl-L-kynurenine [RHEA:24536]
